Organism: Ichthyobacterium seriolicida JBKA-6, genome GCF_002369955.1 (Bacteroidota); 1 of 7 orthologous groups of one pathway present.

- NfnB, Malonic semialdehyde reductase (COG0778; EC 1.1.1.298): JBKA6_RS02405 (WP_096685506.1, 291 aa)
Not found in this genome: SsuD (COG2141), PncA (COG1335), RidA (COG0251), YdfG (COG4221), RutF (COG1853), UraA (COG2233)

Pathway or system: Pyrimidine degradation.
